diphthamide biosynthesis II (eukaryotes)

Organism: Manihot esculenta
Source: CassavaCyc enzyme list, placed on PMN pathways by enzyme name (computationally predicted pathway/genome database)

Reactions in order:
1. S-adenosyl-L-methionine + an L-histidine-[translation elongation factor 2] => a 2-[(3S)-3-amino-3-carboxypropyl]-L-histidine-[translation elongation factor 2] + S-methyl-5'-thioadenosine + H+ (EC 2.5.1.108; RXN-11371)
   enzyme: 2-(3-amino-3-carboxypropyl)histidine synthase, encoded by Manes.04G036900, Manes.14G151100
2. 4 S-adenosyl-L-methionine + a 2-[(3S)-3-amino-3-carboxypropyl]-L-histidine-[translation elongation factor 2] => a diphthine methyl ester-[translation elongation factor 2] + 4 S-adenosyl-L-homocysteine + 3 H+ (EC 2.1.1.314; RXN-15775)
   enzyme: diphthine synthase, encoded by Manes.11G065850, Manes.05G148600
3. a diphthine methyl ester-[translation elongation factor 2] + H2O => a diphthine-[translation elongation factor 2] + methanol + H+ (EC 3.1.1.97; RXN-15776)
   enzyme: methylated diphthine methylhydrolase, encoded by Manes.06G106600
4. a diphthine-[translation elongation factor 2] + ammonium + ATP => H+ + a diphthamide-[translation elongation factor 2] + AMP + diphosphate (EC 6.3.1.14; DIPHTINE--AMMONIA-LIGASE-RXN)
   no enzyme is linked to this step in the database

Genes (5): Manes.04G036900, Manes.14G151100, Manes.11G065850, Manes.05G148600, Manes.06G106600

Identifier: PWY-7546
Pathway class: Diphthamide Biosynthesis
Evidence in the reference record: computational
